Pathway: Fatty acid degradation - Sporomusa termitida
KEGG pathway sted00071
Organism: Sporomusa termitida (Prokaryotes > Bacteria > other Bacillota > Sporomusa)
The steps and any description are KEGG's general ones. This genome's genes are matched to them by orthology.
Class: Metabolism > Lipid metabolism

Reactions
  Hexanoyl-CoA => trans-Hex-2-enoyl-CoA. Hexanoyl-CoA + FAD <=> trans-Hex-2-enoyl-CoA + FADH2 (R04751, EC 1.3.8.1). Catalysed by butyryl-CoA dehydrogenase: SPTER_02660, acdA_3 (SPTER_16130), acdA_5 (SPTER_32500), SPTER_47310.
  3-Oxohexanoyl-CoA <=> Butanoyl-CoA + Acetyl-CoA. Acetyl-CoA + Butanoyl-CoA <=> CoA + 3-Oxohexanoyl-CoA (R01177, EC 2.3.1.9). Catalysed by acetyl-CoA C-acetyltransferase: thlA_1 (SPTER_02650), mmgA_1 (SPTER_16040), thlA_2 (SPTER_16120), thlA_3 (SPTER_25700), SPTER_25750, thlA_4 (SPTER_28470), SPTER_32390, thlA_6 (SPTER_39620), thlA_7 (SPTER_47320), mmgA_2 (SPTER_49560).
  Butanoyl-CoA => Crotonoyl-CoA. Butanoyl-CoA + FAD <=> FADH2 + Crotonoyl-CoA (R01175, EC 1.3.8.1). Catalysed by butyryl-CoA dehydrogenase: SPTER_02660, acdA_3, acdA_5, SPTER_47310.
  Acetoacetyl-CoA <=> Acetyl-CoA. 2 Acetyl-CoA <=> CoA + Acetoacetyl-CoA (R00238, EC 2.3.1.9). Catalysed by acetyl-CoA C-acetyltransferase: thlA_1, mmgA_1, thlA_2, thlA_3, SPTER_25750, thlA_4, SPTER_32390, thlA_6, thlA_7, mmgA_2.
  Hexadecanoic acid <=> Palmitoyl-CoA. ATP + Hexadecanoic acid + CoA <=> AMP + Palmitoyl-CoA + Diphosphate (R01280, EC 6.2.1.3). Catalysed by long-chain-fatty-acid---CoA ligase: lcfB_1 (SPTER_09790), lcfB_2 (SPTER_41460).
  Primary alcohol <=> Aldehyde. Primary alcohol + NAD+ <=> Aldehyde + NADH + H+ (R00623, EC 1.1.1.1). Catalysed by alcohol dehydrogenase: adhB_1 (SPTER_24300).

Compounds on the reference map, across all species
CoA; Acetyl-CoA; Aldehyde; Butanoyl-CoA; Palmitoyl-CoA; Fatty acid; Primary alcohol; Acyl-carrier protein; Hexadecanoic acid; Acetoacetyl-CoA; Reduced rubredoxin; Oxidized rubredoxin; Glutarate; Hexadecanal; Glutaryl-CoA; Long-chain fatty acid; 1-Hexadecanol; Crotonoyl-CoA; (S)-3-Hydroxybutanoyl-CoA; Alkane; Lauroyl-CoA; Octanoyl-CoA; Tetradecanoyl-CoA; L-Palmitoylcarnitine; 2-trans-Dodecenoyl-CoA; omega-Hydroxy fatty acid; (R)-3-Hydroxybutanoyl-CoA; alpha-Hydroxy fatty acid; (S)-3-Hydroxyhexadecanoyl-CoA; 3-Oxopalmitoyl-CoA; (S)-3-Hydroxytetradecanoyl-CoA; 3-Oxotetradecanoyl-CoA; (S)-3-Hydroxydodecanoyl-CoA; 3-Oxododecanoyl-CoA; (S)-Hydroxydecanoyl-CoA; 3-Oxodecanoyl-CoA; (S)-3-Hydroxyoctanoyl-CoA; 3-Oxooctanoyl-CoA; (S)-Hydroxyhexanoyl-CoA; 3-Oxohexanoyl-CoA; Hexanoyl-CoA; trans-Hex-2-enoyl-CoA; trans-Hexadec-2-enoyl-CoA; trans-Tetradec-2-enoyl-CoA; Decanoyl-CoA; trans-Dec-2-enoyl-CoA; trans-Oct-2-enoyl-CoA; trans,cis-Lauro-2,6-dienoyl-CoA; cis,cis-3,6-Dodecadienoyl-CoA; Long-chain acyl-[acyl-carrier protein]

Modules complete in this genome
  beta-Oxidation, acyl-CoA synthesis (M00086)

Related pathways
  Citrate cycle (TCA cycle); Fatty acid biosynthesis; Glycerolipid metabolism; Glyoxylate and dicarboxylate metabolism; Butanoate metabolism
